AGORA2 Lactobacillus rapi DSM 19907 JCM 15042: Squalene and cholesterol synthesis
Organism: Lactobacillus rapi DSM 19907 JCM 15042
5 reactions and 5 genes.
Reactions are grouped by the subsystem they have in other AGORA2 strains.

reaction | equation | compartment | EC | gene rule | PMID
HMGCOAS: Hydroxymethylglutaryl CoA synthase | CoA + H+ + Hydroxymethylglutaryl-CoA <-> Acetoacetyl-CoA + Acetyl-CoA + H2O | cytoplasm | 2.3.3.10 | FD12_RS09645 | -
MEVK1c: Mevalonate Kinase (ATP) Cytosol | ATP + (R)-mevalonate -> (R)-5-phosphonatomevalonate(3-) + ADP + H+ | cytoplasm | - | FD12_RS09060 | -
PMEVKc: Phosphomevalonate Kinase, Cytosol | (R)-5-phosphonatomevalonate(3-) + ATP -> (R)-5-Diphosphomevalonate + ADP | cytoplasm | - | FD12_RS09070 | -
DPMVDc: Diphosphomevalonate Decarboxylase, Cytosol | (R)-5-Diphosphomevalonate + ATP -> ADP + CO2 + Isopentenyl diphosphate + phosphate | cytoplasm | - | FD12_RS09065 | -
IPDDI: Isopentenyl-Diphosphate D-Isomerase | Isopentenyl diphosphate <-> Dimethylallyl diphosphate | cytoplasm | 5.3.3.2 | FD12_RS09075 | -

Genes: FD12_RS09065, FD12_RS09645, FD12_RS09075, FD12_RS09060, FD12_RS09070